# Vesicle trafficking > post-Golgi trafficking > target membrane fusion > membrane fusion complexes > Qbc-type SNARE components > SNAP25-group component

Organism: Brassica oleracea
Source: MapMan bin assignment (PLAZA 5.0)

Genes assigned to this bin (8):
BolC8t50610H BolC2t12195H BolC3t12930H BolC7t45012H BolC9t59644H BolC8t52168H BolC2t08896H BolC8t50665H

Identifier: 22.3.5.1.3.1
Parent bin: Vesicle trafficking > post-Golgi trafficking > target membrane fusion > membrane fusion complexes > Qbc-type SNARE components
